# RNA biosynthesis > RNA polymerase II-dependent transcription > transcription co-activation > MEDIATOR complex > middle module > component MED4

Organism: Daucus carota
Source: MapMan bin assignment (PLAZA 5.0)

Genes assigned to this bin (2):
- DCAR_002493
- DCAR_009290

Identifier: 15.3.4.4.2.1
Parent bin: RNA biosynthesis > RNA polymerase II-dependent transcription > transcription co-activation > MEDIATOR complex > middle module
